A KEGG organism pathway
Organism: Proteus appendicitidis (Prokaryotes > Bacteria > Enterobacteria > Proteus)
Genes are placed on KEGG's reference pathway by orthology. The organism may not use every step.
Only part of this genome's gene assignments is listed here.

Genes:
* icd (QQS39_07120): isocitrate dehydrogenase [K00031; EC 1.1.1.42]
* nudC (QQS39_17035): NAD+ diphosphatase [K03426; EC 3.6.1.22]
* sodB (QQS39_07985): superoxide dismutase, Fe-Mn family [K04564; EC 1.15.1.1]
* sodA (QQS39_18285): superoxide dismutase, Fe-Mn family [K04564; EC 1.15.1.1]
* sodC (QQS39_08595): superoxide dismutase, Cu-Zn family [K04565; EC 1.15.1.1]

Name of this pathway: Peroxisome - Proteus appendicitidis
KEGG pathway papp04146
Class: Cellular Processes > Transport and catabolism
